Glycerophospholipid metabolism in Ureibacillus chungkukjangi

Class: Membrane lipid metabolism. Proteins placed by automatic annotation (unreviewed entries).

Member: glycerol-3-phosphate dehydrogenase [NAD(P)(+)] (EC 1.1.1.94); glycerol-3-phosphate dehydrogenase (NAD(+)) (EC 1.1.1.8). Genes: gpsA (BJ095_1373, A0A318TCS7)
  sn-glycerol 3-phosphate + NAD(+) = dihydroxyacetone phosphate + NADH + H(+) [RHEA:11092]
  sn-glycerol 3-phosphate + NADP(+) = dihydroxyacetone phosphate + NADPH + H(+) [RHEA:11096]
Member: heptaprenylglyceryl phosphate synthase (EC 2.5.1.n9). Genes: pcrB (BJ095_11936, A0A318TK21)
  sn-glycerol 1-phosphate + all-trans-heptaprenyl diphosphate = 3-heptaprenyl-sn-glycero-1-phosphate + diphosphate [RHEA:33495]
